A KEGG organism pathway
Organism: Bartonella schoenbuchensis (Prokaryotes > Bacteria > Alphaproteobacteria > Bartonella)
Projected from a reference pathway through KEGG orthologs, so not all of it need apply to this organism.
Only part of this genome's gene assignments is listed here.

## Genes
* dnaK (AAJP84_04980): molecular chaperone DnaK [K04043]
* groL (AAJP84_06420): chaperonin GroEL [K04077; EC 5.6.1.7]

This pathway is Integrated stress response (ISR) signaling pathway - Bartonella schoenbuchensis.
KEGG pathway bsch04156
Class: Cellular Processes > Cell growth and death
